Organism: Rattus norvegicus (translated from human by orthology)

Regulation collected from pathway and interaction resources:
A6HQI1 activates [this gene product] [CellTalkDB, DLRP, EMBRACE, Fantom5, Guide2Pharma, HINT, HPRD, InnateDB, Ramilowski2015, STRING, SignaLink3, connectomeDB2020, iTALK; PMID 15064755, 20385559, 17295905, 24337809, 16446785, 18988627, 23331499, 28977600]
Gdf11 (Growth/differentiation factor 11) activates [this gene product] [CellTalkDB, EMBRACE, Fantom5, HINT, HPMR, HPRD, Ramilowski2015, SIGNOR, STRING, SignaLink3, Wang, connectomeDB2020, iTALK; PMID 1241472616845370, 12414726, 21054789, 33961781, 16845371, 17, 16446785, 23331499]
Inhba (Inhibin beta A chain) activates [this gene product] [CellCall, CellTalkDB, DLRP, EMBRACE, Fantom5, Guide2Pharma, HINT, HPRD, Ramilowski2015, SIGNOR, STRING, SignaLink3, Wang, connectomeDB2020, iTALK; PMID 9202237, 20860622, 22267736, 35005539, 8622651, 16446785, 23331499]
A6KFT6 activates [this gene product] [CellTalkDB, Cellinker, Fantom5, Guide2Pharma, HINT, Ramilowski2015, STRING, Wang, connectomeDB2020, iTALK; PMID 26047946, 27252362, 22718755, 15851468]
Bmp6 (Bone morphogenetic protein 6) activates [this gene product] [DLRP, EMBRACE, Guide2Pharma, SignaLink3, iTALK; PMID 10504300, 16446785, 21071413, 23331499]
A6K3Z7 activates [this gene product] [CellCall, CellTalkDB, EMBRACE, Fantom5, HPMR, Ramilowski2015, Reactome, STRING, SignaLink3, Wang, connectomeDB2020, iTALK; PMID 11952836, 16446785, 23331499]
A6KI71 activates [this gene product] [CellTalkDB, EMBRACE, Fantom5, HPRD, Ramilowski2015, SignaLink3, connectomeDB2020, iTALK; PMID 8702914, 16446785, 23331499]
A6KKY0 activates [this gene product] [CellTalkDB, DLRP, EMBRACE, Fantom5, Guide2Pharma, HPRD, Ramilowski2015, SIGNOR, SignaLink3, connectomeDB2020, iTALK; PMID 9748228, 16446785, 23331499]
A6JGI2 activates [this gene product] [CellTalkDB, Fantom5, HPMR, Ramilowski2015, Reactome, Wang, connectomeDB2020, iTALK; PMID 11952836, 32196115]
Bmp3 acts on [this gene product] [CellTalkDB, DLRP, Ramilowski2015, connectomeDB2020, iTALK; PMID 22074949, 27252362]
Inha (Inhibin alpha chain) activates [this gene product] [CellTalkDB, DLRP, EMBRACE, Fantom5, Guide2Pharma, HPMR, iTALK; PMID 32196115, 29747587]
Inhbc (Inhibin beta C chain) activates [this gene product] [CellCall, CellPhoneDB, CellTalkDB, DLRP, EMBRACE, Fantom5, HPRD, Ramilowski2015, Wang, connectomeDB2020, iTALK; PMID 12651901, 22710174]
Lefty2 activates [this gene product] [CellTalkDB, Fantom5, HPMR, Ramilowski2015, Reactome, Wang, connectomeDB2020, iTALK; PMID 11952836, 32196115]
Mstn (Growth/differentiation factor 8) activates [this gene product] [CellTalkDB, Fantom5, HPRD, Lit-BM-17, Ramilowski2015, SIGNOR, connectomeDB2020, iTALK; PMID 11459935, 23829672]
A0A0U1RS23 activates [this gene product] [CellTalkDB, Guide2Pharma, Reactome; PMID 32196115]
A6IS27 activates [this gene product] [DLRP, Guide2Pharma, connectomeDB2020, iTALK; PMID 28465413]
Bmp10 (Bone morphogenetic protein 10) activates [this gene product] [DLRP, EMBRACE, Guide2Pharma, iTALK; PMID 27252362]
Bmp15 acts on [this gene product] [DLRP, iTALK; PMID 27252362]
Cd44 acts on [this gene product] [Cellinker; PMID 30297743]
Cripto acts on [this gene product] [CellTalkDB, EMBRACE, Fantom5, Reactome, STRING, iTALK; PMID 19035567]
Gdf10 (Growth/differentiation factor 10) activates [this gene product] [Cellinker, Guide2Pharma; PMID 27252362]
Inhbb (Inhibin beta B chain) activates [this gene product] [CellCall, CellTalkDB, DLRP, EMBRACE, Fantom5, Guide2Pharma, HPRD, Ramilowski2015, Wang, connectomeDB2020, iTALK; PMID 9202237]
Inhbe activates [this gene product] [CellCall, CellPhoneDB, CellTalkDB, Fantom5, Wang; PMID 22710174]
Signalling regulators without a cited paper, each activates [this gene product]: A6I1F0, Bmp4 [DLRP, EMBRACE, Guide2Pharma, iTALK]; Cdk16 [Wang]; F1MAE8, Gdf3, Gdf9 [Guide2Pharma]
Signalling regulators without a cited paper, each inhibits [this gene product]: Bambi [CellChatDB-cofactors]
A0A0G2JSI8 regulates transcription of [this gene product] [HTRIdb; PMID 20610535]
Binding partners, no direction known: Acvr2a [HINT, InnateDB; PMID 12364468, 33961781]

Target: Acvr2b
Identifier: A0A8I6A9R2